# Solute transport > channels > VIC superfamily

Organism: Oryza sativa ssp. japonica
Source: MapMan bin assignment (PLAZA 5.0)

Solute transport > channels > VIC superfamily > voltage-gated calcium cation channel (TPC) (1):
LOC4325272

Solute transport > channels > VIC superfamily > voltage-gated potassium cation channel (AKT/SKOR/GORK) (11):
- LOC107276707 (potassium channel KAT4)
- LOC4325143 (potassium channel KAT3-like)
- LOC4325560 (potassium channel KAT2-like)
- LOC4326245 (potassium channel AKT1-like)
- LOC4328864 (potassium channel KAT1-like)
- LOC4335955 (potassium channel KOR2-like)
- LOC4338867 (potassium channel AKT2-like)
- LOC4340653 (potassium channel KOR1-like)
- LOC9271501 (potassium channel AKT3)
- Os01g0718700
- Os04g0117500

Solute transport > channels > VIC superfamily > voltage-gated potassium cation channel (TPK/KCO) (4):
- LOC4325287 (two-pore potassium channel 2)
- LOC4342213 (two pore potassium channel b-like)
- LOC4334137 (two pore potassium channel a-like)
- LOC4346662 (two pore potassium channel c)

Solute transport > channels > VIC superfamily > cyclic nucleotide-gated cation channel (CNGC) (18):
LOC4328912, LOC4330041, LOC4330882, LOC4330967, LOC4333569, LOC4334172, LOC4337181, LOC4339240, LOC4340354, LOC4340443, LOC4341189, LOC4347834, LOC4351579, LOC9268834, LOC9270461, LOC9271041, OsCNGC13, OsCNGC16

Solute transport > channels > VIC superfamily > cation channel (DMI1) (3):
LOC4324936, LOC4331717, LOC4334751

Identifier: 24.3.2
Parent bin: Solute transport > channels
Child terms with annotated genes: Solute transport > channels > VIC superfamily > voltage-gated calcium cation channel (TPC) (1); Solute transport > channels > VIC superfamily > voltage-gated potassium cation channel (AKT/SKOR/GORK) (11); Solute transport > channels > VIC superfamily > voltage-gated potassium cation channel (TPK/KCO) (4); Solute transport > channels > VIC superfamily > cyclic nucleotide-gated cation channel (CNGC) (18); Solute transport > channels > VIC superfamily > cation channel (DMI1) (3)
